Organism: Acinetobacter tjernbergiae DSM 14971 = CIP 107465. Proteins placed by automatic annotation (unreviewed entries).

Sub-pathway: GMP from XMP (L-Gln route)
Step 1 of 1: GMP synthase (glutamine-hydrolyzing) (EC 6.3.5.2). Genes: guaA (F990_00379, V2WAY7)
  XMP + L-glutamine + ATP + H2O = GMP + L-glutamate + AMP + diphosphate + 2 H(+) [RHEA:11680]

Pathway: GMP biosynthesis (purine metabolism) in Acinetobacter tjernbergiae DSM 14971 = CIP 107465.
